A KEGG organism pathway
Organism: Pyxicephalus adspersus (African bullfrog) (Eukaryotes > Animals > Amphibians > Anura)
The steps and any description are KEGG's general ones. This genome's genes are matched to them by orthology.
Only part of this genome's gene assignments is listed here.

Reaction sequence 1
1. L-Lysine => N6-(L-1,3-Dicarboxypropyl)-L-lysine. N6-(L-1,3-Dicarboxypropyl)-L-lysine + NADP+ + H2O <=> L-Lysine + 2-Oxoglutarate + NADPH + H+ (R00716, EC 1.5.1.8). Catalysed by alpha-aminoadipic semialdehyde synthase: AASS (140324029).
2. N6-(L-1,3-Dicarboxypropyl)-L-lysine <=> L-2-Aminoadipate 6-semialdehyde. N6-(L-1,3-Dicarboxypropyl)-L-lysine + NAD+ + H2O <=> L-Glutamate + L-2-Aminoadipate 6-semialdehyde + NADH + H+ (R02313, EC 1.5.1.9). Catalysed by alpha-aminoadipic semialdehyde synthase: AASS.
3. L-2-Aminoadipate 6-semialdehyde => L-2-Aminoadipate. L-2-Aminoadipate 6-semialdehyde + NAD+ + H2O <=> L-2-Aminoadipate + NADH + H+ (R03102, EC 1.2.1.31). Catalysed by aldehyde dehydrogenase family 7 member A1: ALDH7A1 (140333974). Alternatively: L-2-Aminoadipate 6-semialdehyde + NADP+ + H2O <=> L-2-Aminoadipate + NADPH + H+ (R03103, EC 1.2.1.31). Catalysed by aldehyde dehydrogenase family 7 member A1: ALDH7A1.
4. L-2-Aminoadipate <=> 2-Oxoadipate. L-2-Aminoadipate + 2-Oxoglutarate <=> 2-Oxoadipate + L-Glutamate (R01939, EC 2.6.1.39). Catalysed by kynurenine/2-aminoadipate aminotransferase: AADAT (140326973).
5. 2-Oxoadipate + Enzyme N6-(lipoyl)lysine => [Dihydrolipoyllysine-residue succinyltransferase] S-glutaryldihydrolipoyllysine. 2-Oxoadipate + Enzyme N6-(lipoyl)lysine <=> [Dihydrolipoyllysine-residue succinyltransferase] S-glutaryldihydrolipoyllysine + CO2 (R01940, EC 1.2.4.-). Catalysed by 2-oxoadipate dehydrogenase E1 component: DHTKD1 (140324163). Alternatively: 2-Oxoadipate + Thiamin diphosphate <=> 4-Carboxy-1-hydroxybutyryl-ThPP + CO2 (R13166, EC 1.2.4.-). Catalysed by 2-oxoadipate dehydrogenase E1 component: DHTKD1. Then: 4-Carboxy-1-hydroxybutyryl-ThPP + Enzyme N6-(lipoyl)lysine <=> [Dihydrolipoyllysine-residue succinyltransferase] S-glutaryldihydrolipoyllysine + Thiamin diphosphate (R13167, EC 1.2.4.-). Catalysed by 2-oxoadipate dehydrogenase E1 component: DHTKD1.
6. [Dihydrolipoyllysine-residue succinyltransferase] S-glutaryldihydrolipoyllysine => Glutaryl-CoA. Glutaryl-CoA + Enzyme N6-(dihydrolipoyl)lysine <=> CoA + [Dihydrolipoyllysine-residue succinyltransferase] S-glutaryldihydrolipoyllysine (R02571, EC 2.3.1.61). Catalysed by 2-oxoglutarate dehydrogenase E2 component (dihydrolipoamide succinyltransferase): DLST (140342100).
Alternative to steps 5-6: 2-Oxoadipate => Glutaryl-CoA. 2-Oxoadipate + CoA + NAD+ <=> Glutaryl-CoA + CO2 + NADH + H+ (R01933, EC 1.2.1.-). Catalysed by dihydrolipoyl dehydrogenase: DLD (140324081); 2-oxoglutarate dehydrogenase E2 component (dihydrolipoamide succinyltransferase): DLST; 2-oxoadipate dehydrogenase E1 component: DHTKD1.
7. New starting compound: Enzyme N6-(dihydrolipoyl)lysine => Enzyme N6-(lipoyl)lysine. Enzyme N6-(dihydrolipoyl)lysine + NAD+ <=> Enzyme N6-(lipoyl)lysine + NADH + H+ (R07618, EC 1.8.1.4). Catalysed by dihydrolipoyl dehydrogenase: DLD.
8. From the product of step 6: Glutaryl-CoA => Crotonoyl-CoA. Glutaryl-CoA + Electron-transferring flavoprotein <=> Crotonoyl-CoA + Reduced electron-transferring flavoprotein + CO2 (R02488, EC 1.3.8.6). Catalysed by glutaryl-CoA dehydrogenase: GCDH (140322912).
9. Crotonoyl-CoA => (S)-3-Hydroxybutanoyl-CoA. (S)-3-Hydroxybutanoyl-CoA <=> Crotonoyl-CoA + H2O (R03026, EC 4.2.1.17). Catalysed by enoyl-CoA hydratase: 140321159, ECHS1 (140339573); enoyl-CoA hydratase / 3-hydroxyacyl-CoA dehydrogenase / 3,2-trans-enoyl-CoA isomerase: EHHADH (140335737); enoyl-CoA hydratase / long-chain 3-hydroxyacyl-CoA dehydrogenase: HADHA (140328005).
10. (S)-3-Hydroxybutanoyl-CoA <=> Acetoacetyl-CoA. (S)-3-Hydroxybutanoyl-CoA + NAD+ <=> Acetoacetyl-CoA + NADH + H+ (R01975, EC 1.1.1.35). Catalysed by 3-hydroxyacyl-CoA dehydrogenase: HADH (140326784); enoyl-CoA hydratase / 3-hydroxyacyl-CoA dehydrogenase / 3,2-trans-enoyl-CoA isomerase: EHHADH.

Further reactions
Acetoacetyl-CoA => Acetyl-CoA. 2 Acetyl-CoA <=> CoA + Acetoacetyl-CoA (R00238, EC 2.3.1.9). Catalysed by acetyl-CoA C-acetyltransferase: ACAT1 (140326637), ACAT2 (140329182).
L-Pipecolate => (S)-2,3,4,5-Tetrahydropyridine-2-carboxylate. L-Pipecolate + Oxygen <=> (S)-2,3,4,5-Tetrahydropyridine-2-carboxylate + Hydrogen peroxide (R02204, EC 1.5.3.7). Catalysed by sarcosine oxidase / L-pipecolate oxidase: PIPOX (140343660).
Protein lysine => Procollagen 5-hydroxy-L-lysine. Protein lysine + 2-Oxoglutarate + Oxygen <=> Procollagen 5-hydroxy-L-lysine + Succinate + CO2 (R03376, EC 1.14.11.4). Catalysed by procollagen-lysine,2-oxoglutarate 5-dioxygenase 1: PLOD1 (140340274); procollagen-lysine,2-oxoglutarate 5-dioxygenase 2: PLOD2 (140328369); lysyl hydroxylase/galactosyltransferase/glucosyltransferase: 140322134.
Procollagen 5-hydroxy-L-lysine => 5-(D-Galactosyloxy)-L-lysine-procollagen. UDP-alpha-D-galactose + Procollagen 5-hydroxy-L-lysine <=> UDP + 5-(D-Galactosyloxy)-L-lysine-procollagen (R03380, EC 2.4.1.50). Catalysed by collagen beta-1,O-galactosyltransferase: COLGALT1 (140322991), COLGALT2 (140336772), CERCAM (140343147); lysyl hydroxylase/galactosyltransferase/glucosyltransferase: 140322134.
L-Hydroxylysine => 5-Phosphooxy-L-lysine. GTP + L-Hydroxylysine <=> GDP + 5-Phosphooxy-L-lysine (R03378, EC 2.7.1.81). Catalysed by hydroxylysine kinase: HYKK (140322169).
Protein lysine => Protein N6-methyl-L-lysine. Protein lysine + S-Adenosyl-L-methionine <=> Protein N6-methyl-L-lysine + S-Adenosyl-L-homocysteine (R03875, EC 2.1.1.354, 2.1.1.355, 2.1.1.356, 2.1.1.357, 2.1.1.359, 2.1.1.360, 2.1.1.361, 2.1.1.364, 2.1.1.367, 2.1.1.370, 2.1.1.371, 2.1.1.60). Catalysed by [histone H3]-lysine9 N-methyltransferase (ecotropic virus integration site 1 protein): MECOM (140328460); [histone H3]-lysine4 N-trimethyltransferase ASH1L: ASH1L (140342587); [histone H3]-lysine4 N-trimethyltransferase MLL1: KMT2A (140341511); [histone H3]-lysine4 N-trimethyltransferase MLL2: KMT2D (140329170); [histone H3]-lysine4 N-trimethyltransferase MLL3: KMT2C (140332096); [histone H3]-lysine4 N-trimethyltransferase MLL5: KMT2E (140324107); [histone H3]-lysine9 N-trimethyltransferase SUV39H: SUV39H2 (140324144), SUV39H1 (140344476); [histone H3]-lysine9 N-trimethyltransferase EHMT: EHMT1 (140343767), EHMT2 (140343839); [histone H3]-lysine4 N-trimethyltransferase SETD1: SETD1B (140333908), SETD1A (140334875); [histone H3]-lysine36 N-trimethyltransferase: SETD2 (140331766); [histone H3]-lysine36 N-dimethyltransferase NSD2: NSD2 (140327247); [histone H3]-lysine4 N-dimethyltransferase / [histone H3]-lysine27 N-dimethyltransferase: NSD3 (140323051); [histone H3]-lysine4/36 N-trimethyltransferase SMYD: SMYD1 (140327272), SMYD3 (140329192), SMYD2 (140329530); [histone H3]-lysine79 N-trimethyltransferase: DOT1L (140326353); [histone H4]-lysine20 N-methyltransferase SETD8: KMT5A (140333850); [histone H3]-lysine27 N-trimethyltransferase EZH2: EZH2 (140331326); [histone H3]-lysine4 N-methyltransferase: SETD7 (140326865); [histone H3]-lysine9 N-trimethyltransferase PRDM2: PRDM2 (140340718); [histone H3]-lysine36 N-dimethyltransferase SETMAR: 140336970; [histone H3]-lysine4 N-trimethyltransferase MLL4: KMT2B (140340837); [histone H3]-lysine36 N-dimethyltransferase NSD1: NSD1 (140323723); [histone H3]-lysine27 N-trimethyltransferase EZH1: EZH1 (140325878); calmodulin-lysine N-methyltransferase: CAMKMT (140329463); [histone H4]-lysine20 N-methyltransferase PRDM6: PRDM6 (140333980); [histone H3]-lysine4 N-trimethyltransferase PRDM7/9: 140339829; [histone H3]-lysine9 N-methyltransferase: PRDM16 (140340302).
Protein N6-methyl-L-lysine => Protein N6,N6-dimethyl-L-lysine. S-Adenosyl-L-methionine + Protein N6-methyl-L-lysine <=> S-Adenosyl-L-homocysteine + Protein N6,N6-dimethyl-L-lysine (R04866, EC 2.1.1.354, 2.1.1.355, 2.1.1.356, 2.1.1.357, 2.1.1.359, 2.1.1.360, 2.1.1.362, 2.1.1.370, 2.1.1.371, 2.1.1.60). Catalysed by [histone H3]-lysine4 N-trimethyltransferase ASH1L: ASH1L; [histone H3]-lysine4 N-trimethyltransferase MLL1: KMT2A; [histone H3]-lysine4 N-trimethyltransferase MLL2: KMT2D; [histone H3]-lysine4 N-trimethyltransferase MLL3: KMT2C; [histone H3]-lysine4 N-trimethyltransferase MLL5: KMT2E; [histone H3]-lysine9 N-trimethyltransferase SUV39H: SUV39H2, SUV39H1; [histone H3]-lysine9 N-trimethyltransferase EHMT: EHMT1, EHMT2; [histone H3]-lysine4 N-trimethyltransferase SETD1: SETD1B, SETD1A; [histone H3]-lysine36 N-trimethyltransferase: SETD2; [histone H3]-lysine36 N-dimethyltransferase NSD2: NSD2; [histone H3]-lysine4 N-dimethyltransferase / [histone H3]-lysine27 N-dimethyltransferase: NSD3; [histone H3]-lysine4/36 N-trimethyltransferase SMYD: SMYD1, SMYD3, SMYD2; [histone H3]-lysine79 N-trimethyltransferase: DOT1L; [histone H4]-N-methyl-L-lysine20 N-methyltransferase: KMT5B (140337578), 140340423; [histone H3]-lysine27 N-trimethyltransferase EZH2: EZH2; [histone H3]-lysine9 N-trimethyltransferase PRDM2: PRDM2; [histone H3]-lysine36 N-dimethyltransferase SETMAR: 140336970; [histone H3]-lysine4 N-trimethyltransferase MLL4: KMT2B; [histone H3]-lysine36 N-dimethyltransferase NSD1: NSD1; [histone H3]-lysine27 N-trimethyltransferase EZH1: EZH1; calmodulin-lysine N-methyltransferase: CAMKMT; [histone H3]-lysine4 N-trimethyltransferase PRDM7/9: 140339829.
Protein N6,N6-dimethyl-L-lysine => Protein N6,N6,N6-trimethyl-L-lysine. S-Adenosyl-L-methionine + Protein N6,N6-dimethyl-L-lysine <=> S-Adenosyl-L-homocysteine + Protein N6,N6,N6-trimethyl-L-lysine (R04867, EC 2.1.1.354, 2.1.1.355, 2.1.1.356, 2.1.1.359, 2.1.1.360, 2.1.1.366, 2.1.1.60). Catalysed by [histone H3]-lysine4 N-trimethyltransferase ASH1L: ASH1L; [histone H3]-lysine4 N-trimethyltransferase MLL1: KMT2A; [histone H3]-lysine4 N-trimethyltransferase MLL2: KMT2D; [histone H3]-lysine4 N-trimethyltransferase MLL3: KMT2C; [histone H3]-lysine4 N-trimethyltransferase MLL5: KMT2E; [histone H3]-lysine9 N-trimethyltransferase SUV39H: SUV39H2, SUV39H1; [histone H3]-lysine9 N-trimethyltransferase EHMT: EHMT1, EHMT2; [histone H3]-N6,N6-dimethyl-lysine9 N-methyltransferase: SETDB1 (140342172); [histone H3]-lysine4 N-trimethyltransferase SETD1: SETD1B, SETD1A; [histone H3]-lysine36 N-trimethyltransferase: SETD2; [histone H3]-lysine36 N-dimethyltransferase NSD2: NSD2; [histone H3]-lysine4 N-dimethyltransferase / [histone H3]-lysine27 N-dimethyltransferase: NSD3; [histone H3]-lysine4/36 N-trimethyltransferase SMYD: SMYD1, SMYD3, SMYD2; [histone H3]-lysine79 N-trimethyltransferase: DOT1L; [histone H3]-lysine27 N-trimethyltransferase EZH2: EZH2; [histone H3]-lysine9 N-trimethyltransferase PRDM2: PRDM2; [histone H3]-lysine4 N-trimethyltransferase MLL4: KMT2B; [histone H3]-lysine36 N-dimethyltransferase NSD1: NSD1; [histone H3]-lysine27 N-trimethyltransferase EZH1: EZH1; calmodulin-lysine N-methyltransferase: CAMKMT; [histone H3]-lysine4 N-trimethyltransferase PRDM7/9: 140339829.
N6,N6,N6-Trimethyl-L-lysine => (3S)-3-Hydroxy-N6,N6,N6-trimethyl-L-lysine. N6,N6,N6-Trimethyl-L-lysine + 2-Oxoglutarate + Oxygen <=> (3S)-3-Hydroxy-N6,N6,N6-trimethyl-L-lysine + Succinate + CO2 (R03451, EC 1.14.11.8). Catalysed by trimethyllysine dioxygenase: TMLHE (140343050).
4-Trimethylammoniobutanal => 4-Trimethylammoniobutanoate. 4-Trimethylammoniobutanal + NAD+ + H2O <=> 4-Trimethylammoniobutanoate + NADH + H+ (R03283, EC 1.2.1.3, 1.2.1.47). Catalysed by aldehyde dehydrogenase (NAD+): 140326121, ALDH2 (140333878), ALDH3A2 (140334789), ALDH16A1 (140341147); aldehyde dehydrogenase family 9 member A1: ALDH9A1 (140336786); aldehyde dehydrogenase family 7 member A1: ALDH7A1.

This pathway is Lysine degradation - Pyxicephalus adspersus (African bullfrog).
KEGG pathway pads00310
Class: Metabolism > Amino acid metabolism

Modules complete in this genome
Lysine degradation, lysine => saccharopine => acetoacetyl-CoA (M00032)
